Organism: Providencia alcalifaciens DSM 30120. Proteins placed by automatic annotation (unreviewed entries).

Member: molybdopterin synthase (EC 2.8.1.12). Genes: moaE (PROVALCAL_03245, B6XIQ0)
  2 [molybdopterin-synthase sulfur-carrier protein]-C-terminal-Gly-aminoethanethioate + cyclic pyranopterin phosphate + H2O = molybdopterin + 2 [molybdopterin-synthase sulfur-carrier protein]-C-terminal Gly-Gly + 2 H(+) [RHEA:26333]
Member: molybdopterin adenylyltransferase (EC 2.7.7.75). Genes: mog (PROVALCAL_00151, B6XA05)
  molybdopterin + ATP + H(+) = adenylyl-molybdopterin + diphosphate [RHEA:31331]
Member: molybdopterin molybdotransferase (EC 2.10.1.1). Genes: PROVALCAL_03225 (B6XIN0)
  adenylyl-molybdopterin + molybdate = Mo-molybdopterin + AMP + H(+) [RHEA:35047]
Member: GTP 3',8-cyclase (EC 4.1.99.22). Genes: moaA (PROVALCAL_03248, B6XIQ3)
  GTP + AH2 + S-adenosyl-L-methionine = (8S)-3',8-cyclo-7,8-dihydroguanosine 5'-triphosphate + 5'-deoxyadenosine + L-methionine + A + H(+) [RHEA:49576]
Member: cyclic pyranopterin monophosphate synthase (EC 4.6.1.17). Genes: moaC (PROVALCAL_03247, B6XIQ2)
  (8S)-3',8-cyclo-7,8-dihydroguanosine 5'-triphosphate = cyclic pyranopterin phosphate + diphosphate [RHEA:49580]
Other members. Genes: moaD (PROVALCAL_03246, B6XIQ1)

Pathway: molybdopterin biosynthesis (cofactor biosynthesis) in Providencia alcalifaciens DSM 30120.
